Trehalose biosynthesis in Motilibacter peucedani

Class: Glycan biosynthesis. Proteins placed by automatic annotation (unreviewed entries).

Member: trehalose-phosphatase (EC 3.1.3.12). Genes: CLV35_3617 (A0A420XKE8)
  alpha,alpha-trehalose 6-phosphate + H2O = alpha,alpha-trehalose + phosphate [RHEA:23420]
Other members. Genes: CLV35_1382 (A0A420XS28)
